One subsystem of EMBL GEMs Dolichospermum circinale AWQC310F, a genome-scale metabolic model of Dolichospermum circinale AWQC310F: 6 reactions and 5 genes.
The model file names no subsystems; reactions are grouped by the subsystem or pathway that their identifiers have in BiGG, VMH, KEGG or MetaCyc, so a group may be only a fragment of its pathway.

1. Acetate kinase, EC 2.7.2.15
   Acetate + ATP ⇌ Acetyl phosphate + ADP  (cytosol)
   Genes: WP_028082601.1 or WP_028084675.1

2. Phosphotransacetylase, EC 2.3.1.8
   Acetyl-CoA + Phosphate ⇌ Acetyl phosphate + CoA  (cytosol)
   Genes: WP_028085124.1

3. Acetyl-CoA synthetase, EC 6.2.1.1
   Acetate + ATP + CoA → Acetyl-CoA + AMP + Diphosphate  (cytosol)
   Genes: WP_028083425.1

4. Alcohol dehydrogenase (ethanol), EC 1.1.1.71
   Ethanol + NAD+ ⇌ Acetaldehyde + H+ + NADH  (cytosol)
   Genes: WP_028082804.1

5. Aldose reductase (acetol)
   Acetol + H+ + NADPH → (S)-Propane-1,2-diol + NADP+  (cytosol)

6. D-Lactaldehyde NAD+ oxidoreductase (glutathione-formylating)
   Reduced glutathione + D-Lactaldehyde + NAD+ ⇌ H+ + (R)-S-Lactoylglutathione + NADH  (cytosol)
   Genes: WP_028082804.1

Subsystem: Pyruvate metabolism